Archaeal ribosomal proteins in Limnochorda pilosa HC45

Genome GCF_001544015.1 (Other_Bacillota); 2 of 33 orthologous groups present.

- Rpl7Ae, Ribosomal protein L7Ae (RNA K-turn-binding protein) (COG1358): LIP_RS07850 (WP_068136535.1, 119 aa), LIP_RS20160 (WP_269433354.1, 107 aa)
- RPL14A, Ribosomal protein L14E/L6E/L27E (COG2163): LIP_RS15340 (WP_068140338.1, 105 aa)
Not found in this genome: RPP1A (COG2058), RPL13 (COG4352), RPL15A (COG1632), RPL18A (COG1727), RPL19A (COG2147), RPL20A (COG2157), RPL21A (COG2139), RPL24A (COG2075), RPL30E (COG1911), RPL31A (COG2097), Rpl32e (COG1717), RPL34A (COG2174), Rpl35A (COG2451), RPL43A (COG1997), RPL37A (COG2126), RPL39 (COG2167), RPL40A (COG1552), RPL42A (COG1631), RPS3A (COG1890), RPS4A (COG1471), RPS6A (COG2125), RPS8A (COG2007), RPS17A (COG1383), RPS19A (COG2238), RPS24A (COG2004), RPS25 (COG4901), RPS26B (COG4830), RPS27ae (COG1998), RPS27A (COG2051), RPS28A (COG2053), RPS30 (COG4919)
